Myo-inositol biosynthesis in Torulaspora delbrueckii

Class: Polyol metabolism. Proteins placed by automatic annotation (unreviewed entries).

Sub-pathway: myo-inositol from D-glucose 6-phosphate
Step 1 of 2: inositol-3-phosphate synthase (EC 5.5.1.4). Genes: TDEL0C03580 (TDEL_0C03580, G8ZRV5)
  D-glucose 6-phosphate = 1D-myo-inositol 3-phosphate [RHEA:10716]
Step 2 of 2: inositol-phosphate phosphatase (EC 3.1.3.25). Genes: TDEL0E03410 (TDEL_0E03410, G8ZVE0)
  a myo-inositol phosphate + H2O = myo-inositol + phosphate [RHEA:24056]
